Organism: Methanoculleus sediminis. Proteins placed by automatic annotation (unreviewed entries).

Member: cysteate synthase (EC 2.5.1.76). Genes: SZ63_07220 (A0A0H1R0Q9)
  O-phospho-L-serine + sulfite + H(+) = L-cysteate + phosphate [RHEA:26486]

Pathway: coenzyme M biosynthesis (cofactor biosynthesis) in Methanoculleus sediminis.
